7-cyano-7-deazaguanine biosynthesis in Heliophilum fasciatum

Class: Purine metabolism. Proteins placed by automatic annotation (unreviewed entries).

Member: 6-carboxytetrahydropterin synthase (EC 4.1.2.50). Genes: EDD73_105153 (A0A4R2S7P2)
  7,8-dihydroneopterin 3'-triphosphate + H2O = 6-carboxy-5,6,7,8-tetrahydropterin + triphosphate + acetaldehyde + 2 H(+) [RHEA:27966]
Member: 7-carboxy-7-deazaguanine synthase (EC 4.3.99.3). Genes: queE (EDD73_12432, A0A4R2RHG2)
  6-carboxy-5,6,7,8-tetrahydropterin + H(+) = 7-carboxy-7-carbaguanine + NH4(+) [RHEA:27974]
Member: 7-cyano-7-deazaguanine synthase (EC 6.3.4.20). Genes: queC (EDD73_11526, A0A4R2RIZ6)
  7-carboxy-7-carbaguanine + NH4(+) + 2 ATP = 7-cyano-7-carbaguanine + 2 AMP + 2 diphosphate + 2 H(+) [RHEA:27982]
